A pathway in Bos taurus.

Interactions (the order is not curated; it follows the arrows of the diagram):
1. C6H4orf54 is linked to unknown function
2. viral RNA stimulates TLR9
3. viral RNA stimulates TLR8
4. IBTK -| BTK (PMID 11577348)
5. BTK => BTK
6. BTK stimulates NFKB1 (PMID 17932028)
7. BTK => BTK (stimulated by TLR9, TLR8; PMID 17932028)
8. COX4I2 drives transcription or translation of COX4I2 (inhibited by CXXC5; stimulated by RBPJ, CHCHD2; PMID 23303788)
9. EBNA2 stimulates RBPJ (PMID 8016657, 9874765)
10. RBPJ binds NOTCH1 (PMID 10637481)
11. L-tyrosyl-[protein] => O-phospho-L-tyrosyl-[protein] (catalysed by BTK)
12. 2'-deoxyguanosine => 2'-deoxyguanosine0 5'-monophosphate(2−) (catalysed by DGUOK; Rhea 19201)
13. 2'-deoxyadenosine => 2'-deoxyadenosine 5'-monophosphate(2−) (catalysed by DGUOK; Rhea 23452)
14. GTF2I => GTF2I (catalysed by BTK; PMID 9012831)
15. BEND6 -| RBPJ (PMID 23571214)
16. Estradiol binds ESR1
17. ESR1 stimulates SP1
18. SP1 stimulates KCNN3
19. ARHGAP31 stimulates MAPK3 (PMID 16519628)
20. ARHGAP31 stimulates MAPK1 (PMID 16519628)
21. ARHGAP31 stimulates CDC42 (PMID 16519628)
22. ARHGAP31 stimulates RAC1 (PMID 16519628)
23. DOCK6 stimulates CDC42 (PMID 17196961)
24. DOCK6 stimulates RAC1 (PMID 17196961)
25. SBDS:EFL1 complex binds 60S ribosomal subunit (PMID 17475909)
26. Ca²⁺ is required for KCNN3
27. K⁺ -> K⁺ (catalysed by KCNN3)
28. DLL4 stimulates NOTCH4 (PMID 11134954, 20616313)
29. DLL4 stimulates NOTCH1 (PMID 20616313)
30. EIF6 binds 60S ribosomal subunit (cleaved by SBDS:EFL1 complex; PMID 21536732)
31. EOGT stimulates NOTCH1 (PMID 33515675)
32. EOGT is linked to SHCBP1 (PMID 33515675)
33. SHCBP1 stimulates NOTCH1 (PMID 33515675)
34. L-serine residue => 3-O-(N-acetyl-β-D-glucosaminyl)-L-seryl-[protein] (catalysed by EOGT; PMID 23671640)
35. L-threonine residue => O-(N-acetyl-β-D-glucosaminyl)-L-threonine residue (catalysed by EOGT; PMID 23671640)
36. UDP-N-acetyl-α-D-glucosamine => UDP (catalysed by EOGT; PMID 23671640)
37. CYBC1 is required for CYBA (PMID 30361506)
38. CYBC1 is required for CYBB (PMID 30361506)
39. CYBA binds NOX3 (PMID 15824103)

Genes and proteins (37): CYBB, NOTCH4, DLL4, NOTCH1, BTK, SHCBP1, RBPJ, MAPK1, CHCHD2, DOCK6, ESR1, CXXC5, COX4I2, EIF6, NFKB1, CDC42, NOX3, ARHGAP31, TLR9, SP1, EOGT, KCNN3, BEND6, C6H4orf54, GTF2I, TLR8, SBDS, DGUOK, MAPK3, IBTK, CYBC1, NCF1, NCF2, NCF4, EFL1, CYBA, RAC1

Metabolites: L-threonine residue, viral RNA, O-phospho-L-tyrosyl-[protein], 2'-deoxyguanosine, UDP, L-tyrosyl-[protein], O-(N-acetyl-β-D-glucosaminyl)-L-threonine residue, 3-O-(N-acetyl-β-D-glucosaminyl)-L-seryl-[protein], K⁺, Estradiol, 2'-deoxyguanosine0 5'-monophosphate(2−), L-serine residue, 2'-deoxyadenosine 5'-monophosphate(2−), UDP-N-acetyl-α-D-glucosamine, 2'-deoxyadenosine, Ca²⁺

This is the pathway: Genetic causes of porto-sinusoidal vascular disease
Organism: Bos taurus. WikiPathways WP5269.
This pathway was inferred from Homo sapiens pathway WP5269.gpml (WP5269_r140231) with a 95.0% conversion rate.
Classified as: disease pathway; X-linked agammaglobulinemia; chronic granulomatous disease; Adams-Oliver syndrome; portal hypertension

Porto sinusoidal vascular disease (PSVD), or formerly known as idiopathic portal vein hypertension (INCPH), is a condition with often unclear origin. There are currently three genes directly linked to this condition: C4orf54, a protein with unknown function, DGUOK, a desoxyguanosine kinase involved in purine metabolism, and KCNN3, a potassium channel regulated i.a. via estradiol. 
Additionally, some genetic syndromes show increased portal vein hypertension as one of their symptoms/phenotypes. These syndromes are X-linked agammaglobulinemia, Adams-Oliver syndrome, chronic granulomatous disease and Shwachmann syndrome.
X-linked agammaglobulinemia (XLA) is caused by mutations in BTK. BTK is involved in signal transduction from virus single stranded RNA recognition by toll like receptors (TLR8 and TLR9) to NFKB1 mediated gene expression as response. 
Adams-Oliver Syndrome can be caused by mutations in RBPJ, ARHGAP31, DOCK6, DLL4, EOGT and NOTCH1. Most of these genes are involved in the Notch pathway but there is also a link via RAC1 to the phagocyte NADPH oxidase complex (ComplexPortal). 
Mutations in some proteins of this complex (CYBA, NCF1, NCF2 or NCF4), or their chaperones (CYBC1) can cause chronic granulomatous disease.  Shwachmann syndrome is caused by mutations in SBDS or EFL1 which are both part of the pre-60S ribosomal subunit and are responsible for cleaving off the EIF6 protein for maturation to 60S ribosomal subunit.

Diagram labels: causative gene; 2. Genetic syndromes where portal vein hypertension is observed as phenotype; 1. Genes directly associated with PSVD/INCPH: - C4orf54 - DGUOK - KCNN3; X-linked agammaglobulinemia (XLA); Adams-Oliver syndrome; interaction in T-cells; cytoplasm; Shwachmann syndrome; translocation; Chronic granulomatous disease
Notes on components:
- 60S ribosomal subunit: Complex Portal ID
Literature for components:
- DLL4: PMID 15832360
- NOTCH1: PMID 15832360
- BTK: PMID 24741616
- RBPJ: PMID 15832360
- DOCK6: PMID 15832360
- ARHGAP31: PMID 15832360
- EOGT: PMID 15832360
- KCNN3: PMID 26658685
- C6H4orf54: PMID 28792652
- DGUOK: PMID 26874653
- CYBC1: PMID 18439425
- NCF1: PMID 18439425
- NCF2: PMID 18439425
- NCF4: PMID 18439425
- CYBA: PMID 18439425
References:
- Hsieh JJ et al. (1999) CIR, a corepressor linking the DNA binding factor CBF1 to the histone deacetylase complex. Proc Natl Acad Sci U S A. PMID 9874765
- Henkel T et al. (1994) Mediation of Epstein-Barr virus EBNA2 transactivation by recombination signal-binding protein J kappa. Science. PMID 8016657
- Yang C et al. (2021) SHCBP1 interacting with EOGT enhances O-GlcNAcylation of NOTCH1 and promotes the development of pancreatic cancer. Genomics. PMID 33515675
- Doyle SL et al. (2007) Signaling by Toll-like receptors 8 and 9 requires Bruton's tyrosine kinase. J Biol Chem. PMID 17932028
- García-Márquez A et al. (2015) Defective Guanine Nucleotide Exchange in the Elongation Factor-like 1 (EFL1) GTPase by Mutations in the Shwachman-Diamond Syndrome Protein. J Biol Chem. PMID 25991726
- Tcherkezian J et al. (2006) The human orthologue of CdGAP is a phosphoprotein and a GTPase-activating protein for Cdc42 and Rac1 but not RhoA. Biol Cell. PMID 16519628
- Liu W et al. (2001) Direct inhibition of Bruton's tyrosine kinase by IBtk, a Btk-binding protein. Nat Immunol. PMID 11577348
- Yang W et al. (1997) BAP-135, a target for Bruton's tyrosine kinase in response to B cell receptor engagement. Proc Natl Acad Sci U S A. PMID 9012831
- Miyamoto Y et al. (2007) Dock6, a Dock-C subfamily guanine nucleotide exchanger, has the dual specificity for Rac1 and Cdc42 and regulates neurite outgrowth. Exp Cell Res. PMID 17196961
- Besmond C et al. (2018) Mutations in the novel gene FOPV are associated with familial autosomal dominant and non-familial obliterative portal venopathy. Liver Int. PMID 28792652
- Yoneya T et al. (2001) Molecular cloning of delta-4, a new mouse and human Notch ligand. J Biochem. PMID 11134954
- Arnadottir GA et al. (2018) A homozygous loss-of-function mutation leading to CYBC1 deficiency causes chronic granulomatous disease. Nat Commun. PMID 30361506
- Sith Siramolpiwat et al. (2016) Idiopathic non-cirrhotic portal hypertension Journal of Rare Diseases Research and Treatment. DOI 10.29245/2572-9411/2016/3.1038
- Ueno N et al. (2005) The NADPH oxidase Nox3 constitutively produces superoxide in a p22phox-dependent manner: its regulation by oxidase organizers and activators. J Biol Chem. PMID 15824103
- Ganapathi KA et al. (2007) The human Shwachman-Diamond syndrome protein, SBDS, associates with ribosomal RNA. Blood. PMID 17475909
- Brütsch R et al. (2010) Integrin cytoplasmic domain-associated protein-1 attenuates sprouting angiogenesis. Circ Res. PMID 20616313
- Callahan J et al. (2000) Intracellular forms of human NOTCH1 interact at distinctly different levels with RBP-jkappa in human B and T cells. Leukemia. PMID 10637481
- Dai Q et al. (2013) BEND6 is a nuclear antagonist of Notch signaling during self-renewal of neural stem cells. Development. PMID 23571214
- Girard M et al. (2005) Adams-Oliver syndrome and hepatoportal sclerosis: occasional association or common mechanism? Am J Med Genet A. PMID 15832360
- Koot BG et al. (2016) A de novo mutation in KCNN3 associated with autosomal dominant idiopathic non-cirrhotic portal hypertension. J Hepatol. PMID 26658685
- Pulvirenti F et al. (2014) Idiopathic non cirrhotic portal hypertension and spleno-portal axis abnormalities in patients with severe primary antibody deficiencies. J Immunol Res. PMID 24741616
- Finch AJ et al. (2011) Uncoupling of GTP hydrolysis from eIF6 release on the ribosome causes Shwachman-Diamond syndrome. Genes Dev. PMID 21536732
- Müller R et al. (2013) The EGF repeat-specific O-GlcNAc-transferase Eogt interacts with notch signaling and pyrimidine metabolism pathways in Drosophila. PLoS One. PMID 23671640
- Aras S et al. (2013) Oxygen-dependent expression of cytochrome c oxidase subunit 4-2 gene expression is mediated by transcription factors RBPJ, CXXC5 and CHCHD2. Nucleic Acids Res. PMID 23303788
- Feld JJ et al. (2008) Hepatic involvement and portal hypertension predict mortality in chronic granulomatous disease. Gastroenterology. PMID 18439425
- Vilarinho S et al. (2016) Recurrent recessive mutation in deoxyguanosine kinase causes idiopathic noncirrhotic portal hypertension. Hepatology. PMID 26874653